Organism: Mus musculus
Source: Rat Genome Database disease ontology annotations
Evidence codes: ISO sequence orthology

Genes annotated directly (1):
- Prkaca (protein kinase, cAMP dependent, catalytic, alpha): ISO from OMIM; ISO from ClinVar PMID:25741868

Disease: Cardioacrofacial Dysplasia 1
Identifier: DOID:9004765
Synonyms: CAFD1
Parent terms: is a Cardioacrofacial Dysplasia
